Organism: Lutibacter profundi LP1, genome GCF_001543325.1 (Bacteroidota); 5 of 8 orthologous groups of one pathway present.

- CysN, Sulfate adenylyltransferase large subunit (COG2895; EC 2.7.7.4): Lupro_RS06380 (WP_068207516.1, 415 aa)
  sulfate + ATP + H(+) = adenosine 5'-phosphosulfate + diphosphate
- CysH, Phosphoadenylyl sulfate (PAPS) reductase (COG0175; EC 1.8.4.8): Lupro_RS06385 (WP_068207519.1, 299 aa), Lupro_RS06390 (WP_068207522.1, 205 aa)
  [thioredoxin]-disulfide + sulfite + adenosine 3',5'-bisphosphate + 2 H(+) = [thioredoxin]-dithiol + 3'-phosphoadenylyl sulfate
- CysI, Sulfite reductase beta subunit (hemoprotein) (COG0155; EC 1.8.1.2): Lupro_RS06375 (WP_068207513.1, 700 aa)
  hydrogen sulfide + 3 NADP(+) + 3 H2O = sulfite + 3 NADPH + 4 H(+)
- CysE, Serine acetyltransferase (COG1045; EC 2.3.1.30): Lupro_RS10840 (WP_068210053.1, 264 aa)
  L-serine + acetyl-CoA = O-acetyl-L-serine + CoA
- CysK, Cysteine synthase (COG0031; EC 2.5.1.47): Lupro_RS00950 (WP_068205627.1, 345 aa), Lupro_RS03730 (WP_068206399.1, 453 aa), Lupro_RS10835 (WP_068210050.1, 295 aa)
  O-acetyl-L-serine + hydrogen sulfide = L-cysteine + acetate
Not found in this genome: MET3 (COG2046), CysC (COG0529), CysJ (COG0369)

Pathway or system: Cysteine biosynthesis.
